Organism: Chenopodium quinoa
Source: MapMan bin assignment (MapMan store resource 546)

Genes assigned to this bin (2):
- aur62013086-ra
- aur62010090-ra

MapMan bin: Protein translocation > nucleus > nuclear pore complex (NPC) > inner ring > scaffold nucleoporin (NUP188)
Identifier: 23.5.1.2.2
Parent bin: Protein translocation > nucleus > nuclear pore complex (NPC) > inner ring
